Cyanoamino acid metabolism - Croceibacterium atlanticum
KEGG pathway aay00460
Organism: Croceibacterium atlanticum (Prokaryotes > Bacteria > Alphaproteobacteria > Croceibacterium)
Genes are placed on KEGG's reference pathway by orthology. The organism may not use every step.
Class: Metabolism > Metabolism of other amino acids

## Reactions
L-Asparagine => L-Aspartate. L-Asparagine + H2O <=> L-Aspartate + Ammonia (R00485, EC 3.5.1.1). Catalysed by L-asparaginase: ansA (WYH_03097).
3-Cyano-L-alanine => gamma-Glutamyl-beta-cyanoalanine. 3-Cyano-L-alanine + L-Glutamate <=> gamma-Glutamyl-beta-cyanoalanine + H2O (R03970, EC 2.3.2.2). Catalysed by gamma-glutamyltranspeptidase / glutathione hydrolase: ggt (WYH_02264).
3-Aminopropiononitrile => gamma-Glutamyl-beta-aminopropiononitrile. 3-Aminopropiononitrile + L-Glutamate <=> gamma-Glutamyl-beta-aminopropiononitrile + H2O (R03971, EC 2.3.2.2). Catalysed by gamma-glutamyltranspeptidase / glutathione hydrolase: ggt.
Dhurrin => (S)-4-Hydroxymandelonitrile. Dhurrin + H2O <=> (S)-4-Hydroxymandelonitrile + beta-D-Glucose (R10035, EC 3.2.1.21). Catalysed by beta-glucosidase: bglX_2 (WYH_02209), bglX_1 (WYH_01400).
Glycine <=> L-Serine. 5,10-Methylenetetrahydrofolate + Glycine + H2O <=> Tetrahydrofolate + L-Serine (R00945, EC 2.1.2.1). Catalysed by glycine hydroxymethyltransferase: glyA1 (WYH_00415).
Prunasin => Mandelonitrile. Prunasin + H2O <=> Mandelonitrile + D-Glucose (R02558, EC 3.2.1.21). Catalysed by beta-glucosidase: bglX_2, bglX_1.
Amygdalin => Prunasin. Prunasin + D-Glucose <=> Amygdalin + H2O (R02985, EC 3.2.1.21). Catalysed by beta-glucosidase: bglX_2, bglX_1.
Lotaustralin => (2R)-2-Hydroxy-2-methylbutanenitrile. Lotaustralin + H2O <=> (2R)-2-Hydroxy-2-methylbutanenitrile + beta-D-Glucose (R10039, EC 3.2.1.21). Catalysed by beta-glucosidase: bglX_2, bglX_1.
Linamarin => Acetone cyanohydrin. Linamarin + H2O <=> Acetone cyanohydrin + beta-D-Glucose (R10040, EC 3.2.1.21). Catalysed by beta-glucosidase: bglX_2, bglX_1.
